A KEGG organism pathway
Organism: Candidatus Bandiella euplotis (Prokaryotes > Bacteria > Alphaproteobacteria > Bandiella)
Projected from a reference pathway through KEGG orthologs, so not all of it need apply to this organism.
Only part of this genome's gene assignments is listed here.

[Reaction sequence 1]
1) UDP => dUDP. dUDP + Thioredoxin disulfide + H2O <=> Thioredoxin + UDP (R02018, EC 1.17.4.1). Catalysed by ribonucleoside-diphosphate reductase alpha chain: Bandiella_00662; ribonucleoside-diphosphate reductase beta chain: Bandiella_00289.
2) dUDP <=> dUTP. ATP + dUDP <=> ADP + dUTP (R02331, EC 2.7.4.6). Catalysed by nucleoside-diphosphate kinase: Bandiella_01001.
3) dUTP => dUMP. dUTP + H2O <=> dUMP + Diphosphate (R02100, EC 3.6.1.23). Catalysed by dUTP diphosphatase: Bandiella_00610.
4) dUMP => dTMP. 5,10-Methylenetetrahydrofolate + dUMP + NADPH + H+ <=> Tetrahydrofolate + dTMP + NADP+ (R06613, EC 2.1.1.148). Catalysed by thymidylate synthase (FAD): Bandiella_00224.
5) dTMP => dTDP. ATP + dTMP <=> ADP + dTDP (R02094, EC 2.7.4.9). Catalysed by dTMP kinase: Bandiella_01391.
6) dTDP <=> dTTP. ATP + dTDP <=> ADP + dTTP (R02093, EC 2.7.4.6). Catalysed by nucleoside-diphosphate kinase: Bandiella_01001.

[Reaction sequence 2]
1) UMP <=> UDP. ATP + UMP <=> ADP + UDP (R00158, EC 2.7.4.22). Catalysed by uridylate kinase: Bandiella_00363.
2) UDP <=> UTP. ATP + UDP <=> ADP + UTP (R00156, EC 2.7.4.6). Catalysed by nucleoside-diphosphate kinase: Bandiella_01001.
3) UTP => CTP. ATP + UTP + Ammonia <=> ADP + Orthophosphate + CTP (R00571, EC 6.3.4.2). Catalysed by CTP synthase: Bandiella_00411. Alternatively: ATP + UTP + L-Glutamine + H2O <=> ADP + Orthophosphate + CTP + L-Glutamate (R00573, EC 6.3.4.2). Catalysed by CTP synthase: Bandiella_00411.
4) CTP <=> CDP. ATP + CDP <=> ADP + CTP (R00570, EC 2.7.4.6). Catalysed by nucleoside-diphosphate kinase: Bandiella_01001.

[Reaction sequence 3]
1) ADP => dADP. dADP + Thioredoxin disulfide + H2O <=> Thioredoxin + ADP (R02017, EC 1.17.4.1). Catalysed by ribonucleoside-diphosphate reductase alpha chain: Bandiella_00662; ribonucleoside-diphosphate reductase beta chain: Bandiella_00289.
2) dADP => dATP. ATP + dADP <=> ADP + dATP (R01137, EC 2.7.4.6). Catalysed by nucleoside-diphosphate kinase: Bandiella_01001.
3) New starting compound: GDP => dGDP. dGDP + Thioredoxin disulfide + H2O <=> GDP + Thioredoxin (R02019, EC 1.17.4.1). Catalysed by ribonucleoside-diphosphate reductase alpha chain: Bandiella_00662; ribonucleoside-diphosphate reductase beta chain: Bandiella_00289.
4) dGDP => dGTP. ATP + dGDP <=> ADP + dGTP (R01857, EC 2.7.4.6). Catalysed by nucleoside-diphosphate kinase: Bandiella_01001.
5) New starting compound: CDP => dCDP. dCDP + Thioredoxin disulfide + H2O <=> Thioredoxin + CDP (R02024, EC 1.17.4.1). Catalysed by ribonucleoside-diphosphate reductase alpha chain: Bandiella_00662; ribonucleoside-diphosphate reductase beta chain: Bandiella_00289.
6) dCDP <=> dCTP. ATP + dCDP <=> ADP + dCTP (R02326, EC 2.7.4.6). Catalysed by nucleoside-diphosphate kinase: Bandiella_01001.
7) New starting compound: UDP => dUDP. Reaction R02018 (Bandiella_00662, Bandiella_00289), as in step 1 of reaction sequence 1.
8) dUDP <=> dUTP. Reaction R02331 (Bandiella_01001), as in step 2 of reaction sequence 1.

[Further reactions]
- Uridine => UMP. ATP + Uridine <=> ADP + UMP (R00964, EC 2.7.1.48). Catalysed by uridine kinase: Bandiella_00302.
- Uridine => UMP. UTP + Uridine <=> UDP + UMP (R00967). Catalysed by uridine kinase: Bandiella_00302.
- Uridine => UMP. GTP + Uridine <=> GDP + UMP (R00968, EC 2.7.1.48). Catalysed by uridine kinase: Bandiella_00302.
- Uridine => UMP. ITP + Uridine <=> IDP + UMP (R00970). Catalysed by uridine kinase: Bandiella_00302.
- Uridine => UMP. dGTP + Uridine <=> dGDP + UMP (R01880). Catalysed by uridine kinase: Bandiella_00302.
- Uridine => UMP. dTTP + Uridine <=> dTDP + UMP (R02097). Catalysed by uridine kinase: Bandiella_00302.
- Uridine => UMP. dCTP + Uridine <=> dCDP + UMP (R02327). Catalysed by uridine kinase: Bandiella_00302.
- Uridine => UMP. dUTP + Uridine <=> dUDP + UMP (R02332). Catalysed by uridine kinase: Bandiella_00302.
- dUMP => dUDP. ATP + dUMP <=> ADP + dUDP (R02098, EC 2.7.4.9). Catalysed by dTMP kinase: Bandiella_01391.
- dTTP => dTMP. dTTP + H2O <=> dTMP + Diphosphate (R11323, EC 3.6.1.-). Catalysed by nucleoside triphosphate pyrophosphatase: Bandiella_01431.
- UTP => UMP. UTP + H2O <=> UMP + Diphosphate (R00662, EC 3.6.1.-). Catalysed by nucleoside triphosphate pyrophosphatase: Bandiella_01431.
- CTP => CMP. CTP + H2O <=> CMP + Diphosphate (R00515, EC 3.6.1.-). Catalysed by nucleoside triphosphate pyrophosphatase: Bandiella_01431.
- Cytidine => CMP. ATP + Cytidine <=> ADP + CMP (R00513, EC 2.7.1.48). Catalysed by uridine kinase: Bandiella_00302.
- Cytidine => CMP. UTP + Cytidine <=> UDP + CMP (R00516). Catalysed by uridine kinase: Bandiella_00302.
- CMP <=> CDP. ATP + CMP <=> ADP + CDP (R00512, EC 2.7.4.25). Catalysed by CMP/dCMP kinase: Bandiella_00535.
- dCMP => dUMP. dCMP + H2O <=> dUMP + Ammonia (R01663, EC 3.5.4.12). Catalysed by dCMP deaminase: Bandiella_00039.
- dCMP <=> dCDP. ATP + dCMP <=> ADP + dCDP (R01665, EC 2.7.4.25). Catalysed by CMP/dCMP kinase: Bandiella_00535.
- 2'-Deoxy-5-hydroxymethylcytidine-5'-diphosphate => 2'-Deoxy-5-hydroxymethylcytidine-5'-triphosphate. 2'-Deoxy-5-hydroxymethylcytidine-5'-diphosphate + ATP <=> 2'-Deoxy-5-hydroxymethylcytidine-5'-triphosphate + ADP (R00139, EC 2.7.4.6). Catalysed by nucleoside-diphosphate kinase: Bandiella_01001.
- Cytidine => CMP. GTP + Cytidine <=> GDP + CMP (R00517, EC 2.7.1.48). Catalysed by uridine kinase: Bandiella_00302.
- Cytidine => CMP. dATP + Cytidine <=> dADP + CMP (R01548). Catalysed by uridine kinase: Bandiella_00302.
- Cytidine => CMP. dGTP + Cytidine <=> dGDP + CMP (R02091). Catalysed by uridine kinase: Bandiella_00302.
- Cytidine => CMP. dCTP + Cytidine <=> dCDP + CMP (R02371). Catalysed by uridine kinase: Bandiella_00302.
- Cytidine => CMP. dUTP + Cytidine <=> dUDP + CMP (R02372). Catalysed by uridine kinase: Bandiella_00302.

This pathway is Pyrimidine metabolism - Candidatus Bandiella euplotis.
KEGG pathway bwf00240
Class: Metabolism > Nucleotide metabolism

[Modules complete in this genome]
- Pyrimidine ribonucleotide biosynthesis, UMP => UDP/UTP,CDP/CTP (M00052)
- Deoxyribonucleotide biosynthesis, ADP/GDP/CDP/UDP => dATP/dGTP/dCTP/dUTP (M00053)
- Pyrimidine deoxyribonucleotide biosynthesis, UDP => dTTP (M00938)
